Glutathione metabolism - Bombilactobacillus folatiphilus
KEGG pathway bfp00480
Organism: Bombilactobacillus folatiphilus (Prokaryotes > Bacteria > Bacilli > Bombilactobacillus)
Derived from the reference map by orthology, which does not show that the pathway is active here.
Only part of this genome's gene assignments is listed here.
Class: Metabolism > Metabolism of other amino acids

## Reactions
- Cys-Gly => Glycine + L-Cysteine. Cys-Gly + H2O <=> L-Cysteine + Glycine (R00899, EC 3.4.11.2). Catalysed by aminopeptidase N: MOO45_02330.
- R-S-Cysteinylglycine => S-Substituted L-cysteine + Glycine. R-S-Cysteinylglycine + H2O <=> S-Substituted L-cysteine + Glycine (R04951, EC 3.4.11.2). Catalysed by aminopeptidase N: MOO45_02330.
- NADP+ => NADPH. 6-Phospho-D-gluconate + NADP+ <=> D-Ribulose 5-phosphate + CO2 + NADPH + H+ (R01528, EC 1.1.1.44). Catalysed by 6-phosphogluconate dehydrogenase: gndA (MOO45_02545).
